Propanoate degradation in Microbacterium mangrovi

Class: Organic acid metabolism. Proteins placed by automatic annotation (unreviewed entries).

Member: aconitate hydratase (EC 4.2.1.3). Genes: acnA (LK09_11145, A0A0B2A2T7)
  citrate = D-threo-isocitrate [RHEA:10336]
Member: methylisocitrate lyase (EC 4.1.3.30). Genes: LK09_03405 (A0A0B2AC66)
  (2S,3R)-3-hydroxybutane-1,2,3-tricarboxylate = pyruvate + succinate [RHEA:16809]
Member: 3-isopropylmalate dehydratase (EC 4.2.1.33). Genes: leuC (LK09_12040, A0A0B2A7J4)
  (2R,3S)-3-isopropylmalate = (2S)-2-isopropylmalate [RHEA:32287]
